Organism: Lonicera japonica
Source: MapMan bin assignment (PLAZA 5.0)

Genes assigned to this bin (1):
- Lj8A157T55

MapMan bin: Protein biosynthesis > ribosome biogenesis > large ribosomal subunit (LSU) > LSU processome > pre-60S ribosomal subunit nuclear assembly > regulatory GTPase (NUG2)
Identifier: 17.1.2.2.1.15
Parent bin: Protein biosynthesis > ribosome biogenesis > large ribosomal subunit (LSU) > LSU processome > pre-60S ribosomal subunit nuclear assembly
